Organism: Erigeron canadensis
Source: MapMan bin assignment (PLAZA 5.0)

Genes assigned to this bin (1):
- ECA246G4189

MapMan bin: Cell cycle organisation > DNA replication > preinitiation > origin recognition complex > component ORC4
Identifier: 13.2.1.1.4
Parent bin: Cell cycle organisation > DNA replication > preinitiation > origin recognition complex
